Phytohormone action > strigolactone > perception and signal transduction > signal transducer (KUF1)
Trochodendron aralioides, MapMan bin assignment (PLAZA 5.0)

Identifier: 11.9.2.4
Parent bin: Phytohormone action > strigolactone > perception and signal transduction

Genes assigned to this bin (1):
- TAR629G2971
